Organism: Dyella dinghuensis. Proteins placed by automatic annotation (unreviewed entries).

Sub-pathway: isopentenyl diphosphate from 1-deoxy-D-xylulose 5-phosphate
Step 1 of 6: 1-deoxy-D-xylulose-5-phosphate reductoisomerase (EC 1.1.1.267). Genes: dxr (EKH79_07125, A0A432LUP7)
  2-C-methyl-D-erythritol 4-phosphate + NADP(+) = 1-deoxy-D-xylulose 5-phosphate + NADPH + H(+) [RHEA:13717]
Step 3 of 6: 4-(cytidine 5'-diphospho)-2-C-methyl-D-erythritol kinase (EC 2.7.1.148). Genes: ispE (EKH79_07480, A0A3S0RSY6)
  4-CDP-2-C-methyl-D-erythritol + ATP = 4-CDP-2-C-methyl-D-erythritol 2-phosphate + ADP + H(+) [RHEA:18437]

Pathway: isopentenyl diphosphate biosynthesis via DXP pathway (isoprenoid biosynthesis) in Dyella dinghuensis.
